Organism: Shewanella livingstonensis. Proteins placed by automatic annotation (unreviewed entries).

Sub-pathway: phosphatidylglycerol from CDP-diacylglycerol
Step 2 of 2: phosphatidylglycerophosphatase (EC 3.1.3.27). Genes: EGC82_06880 (A0A3G8LSE4)
  a 1,2-diacyl-sn-glycero-3-phospho-(1'-sn-glycero-3'-phosphate) + H2O = a 1,2-diacyl-sn-glycero-3-phospho-(1'-sn-glycerol) + phosphate [RHEA:33751]

Pathway: phosphatidylglycerol biosynthesis (phospholipid metabolism) in Shewanella livingstonensis.
